APOM
Organism: Callithrix jacchus

Receptors in cell-cell communication lists:
- LRP2: listed by ConnectomeDB2025; inferred from the human pair; PMID 16099815